Amino acid catabolism

Organism: Oryza australiensis
Source: Plant Reactome R-OAU-5655124; GO: amino acid catabolic process (GO:0009063)

Inferred computationally, by protein orthology, from the curated rice pathway; names of forms and residue numbers follow that pathway's proteins.

Parent pathway: Amino acid metabolism
Sub-pathways:
- Asparagine degradation I
- Glutamate degradation
- Lysine degradation I
- Lysine degradation II
- Phenylalanine degradation III
- Threonine degradation
- tyrosine degradation I
- Proline degradation
- Valine degradation
- Cysteine degradation

Genes (sub-pathways included) (89): AuLcomp10449_c0_seq1, AuLcomp10456_c0_seq1, AuLcomp10796_c0_seq1, AuLcomp10799_c0_seq1, AuLcomp11707_c0_seq2, AuLcomp11710_c0_seq2, AuLcomp1185_c0_seq1, AuLcomp1186_c0_seq1, AuLcomp1247_c0_seq11, AuLcomp1247_c0_seq20, AuLcomp1247_c0_seq23, AuLcomp1247_c0_seq24, AuLcomp1247_c0_seq26, AuLcomp1248_c0_seq11, AuLcomp1248_c0_seq20, AuLcomp1248_c0_seq24, AuLcomp1248_c0_seq26, AuLcomp1360_c0_seq1, AuLcomp1361_c0_seq1, AuLcomp14100_c0_seq1, AuLcomp14100_c0_seq2, AuLcomp14102_c0_seq1, AuLcomp14102_c0_seq2, AuLcomp14969_c0_seq1, AuLcomp14975_c0_seq1, AuLcomp1508_c0_seq1, AuLcomp1509_c0_seq1, AuLcomp15778_c0_seq1, AuLcomp15779_c0_seq1, AuLcomp16347_c0_seq1, AuLcomp16350_c0_seq1, AuLcomp18861_c0_seq1, AuLcomp18868_c0_seq1, AuLcomp201140_c0_seq1, AuLcomp22067_c0_seq1, AuLcomp22067_c0_seq2, AuLcomp22068_c0_seq1, AuLcomp22910_c0_seq1, AuLcomp22911_c0_seq1, AuLcomp23019_c0_seq1, AuLcomp2374_c0_seq1, AuLcomp2375_c0_seq1, AuLcomp25251_c0_seq1, AuLcomp25251_c0_seq2, AuLcomp25251_c0_seq3, AuLcomp25254_c0_seq1, AuLcomp25254_c0_seq2, AuLcomp2590_c0_seq1, AuLcomp2590_c0_seq2, AuLcomp2591_c1_seq1, AuLcomp290_c0_seq1, AuLcomp290_c0_seq2, AuLcomp291_c0_seq1, AuLcomp291_c0_seq2, AuLcomp29282_c0_seq1, AuLcomp29282_c0_seq2, AuLcomp35523_c0_seq1, AuLcomp35533_c0_seq1, AuLcomp35643_c0_seq1, AuLcomp35728_c0_seq1, AuLcomp36341_c0_seq1, AuLcomp38035_c0_seq1, AuLcomp38041_c0_seq1, AuLcomp48746_c0_seq1, AuLcomp48755_c0_seq1, AuLcomp5117_c0_seq1, AuLcomp5118_c0_seq1, AuLcomp5424_c0_seq1, AuLcomp5425_c0_seq1, AuLcomp5590_c0_seq1, AuLcomp5591_c0_seq1, AuLcomp6449_c0_seq1, AuLcomp6452_c0_seq1, AuLcomp6960_c0_seq1, AuLcomp6961_c0_seq1, AuLcomp74257_c0_seq1, AuLcomp74257_c0_seq2, AuLcomp74262_c0_seq1, AuLcomp74262_c0_seq2, AuLcomp7955_c0_seq1, AuLcomp7956_c0_seq1, AuLcomp90859_c0_seq1, AuLcomp90859_c0_seq2, AuLcomp90859_c0_seq3, AuLcomp90909_c0_seq1, AuLcomp90909_c0_seq2, AuLcomp90909_c0_seq3, AuLcomp9629_c0_seq1, AuLcomp9632_c0_seq1